# Novobiocin biosynthesis - Bordetella parapertussis 12822
KEGG pathway bpa00401
Organism: Bordetella parapertussis 12822 (Prokaryotes > Bacteria > Betaproteobacteria > Bordetella)
Derived from the reference map by orthology, which does not show that the pathway is active here.
Class: Metabolism > Biosynthesis of other secondary metabolites

Reactions
  L-Tyrosine <=> 3-(4-Hydroxyphenyl)pyruvate. L-Tyrosine + 2-Oxoglutarate <=> 3-(4-Hydroxyphenyl)pyruvate + L-Glutamate (R00734, EC 2.6.1.1, 2.6.1.57, 2.6.1.9). Catalysed by aspartate aminotransferase: aatB (BPP0680), aspC (BPP1801), BPP3169; histidinol-phosphate aminotransferase: his1 (BPP2850), hisC (BPP4268); aromatic-amino-acid transaminase: tyrB (BPP2024).
  Prephenate => 3-(4-Hydroxyphenyl)pyruvate. Prephenate + NAD+ <=> 3-(4-Hydroxyphenyl)pyruvate + CO2 + NADH + H+ (R01728, EC 1.3.1.12). Catalysed by prephenate dehydrogenase: tyrA (BPP3131).
